Tetrahydrofolate interconversion in Acinetobacter pragensis

Class: One-carbon metabolism. Proteins placed by automatic annotation (unreviewed entries).

Member: glycine hydroxymethyltransferase (EC 2.1.2.1). Genes: glyA (AZH43_17685, A0A151XYI6)
  (6R)-5,10-methylene-5,6,7,8-tetrahydrofolate + glycine + H2O = (6S)-5,6,7,8-tetrahydrofolate + L-serine [RHEA:15481]
Member: methylenetetrahydrofolate reductase (NADH) (EC 1.5.1.54); methylenetetrahydrofolate reductase [NAD(P)H] (EC 1.5.1.20). Genes: AZH43_04645 (A0A151XXF0), AZH43_13740 (A0A151Y0I2)
  (6S)-5-methyl-5,6,7,8-tetrahydrofolate + NAD(+) = (6R)-5,10-methylene-5,6,7,8-tetrahydrofolate + NADH + H(+) [RHEA:19821]
Member: methylenetetrahydrofolate dehydrogenase (NADP(+)) (EC 1.5.1.5); methenyltetrahydrofolate cyclohydrolase (EC 3.5.4.9). Genes: folD (AZH43_12970, A0A151Y243)
  (6R)-5,10-methylene-5,6,7,8-tetrahydrofolate + NADP(+) = (6R)-5,10-methenyltetrahydrofolate + NADPH [RHEA:22812]
  (6R)-5,10-methenyltetrahydrofolate + H2O = (6R)-10-formyltetrahydrofolate + H(+) [RHEA:23700]
